Pathway: Bacterial chemotaxis - Bremerella volcania
KEGG pathway bvo02030
Organism: Bremerella volcania (Prokaryotes > Bacteria > Planctomycetota > Bremerella)
Derived from the reference map by orthology, which does not show that the pathway is active here.
Class: Cellular Processes > Cell motility

Chemotaxis is the process by which cells sense chemical gradients in their environment and then move towards more favorable conditions. In chemotaxis, events at the receptors control autophosphorylation of the CheA histidine kinase, and the phosphohistidine is the substrate for the response regulator CheY, which catalyzes the transfer of the phosphoryl group to a conserved aspartate. The resulting CheY-P can interact with the switch mechanism in the motor. This interaction causes a change in behavior, such as in direction or speed of rotation of flagella.

[Interactions and regulation (reference wiring, genes placed by orthology)]
- cheA_1/cheA_2/cheA_3 activates cheY_1/cheY_2/Pan97_01660 [cheY], cheB_1/cheB_2/bvgS and cheV by phosphorylation.
- cheB_1/cheB_2/bvgS activates and inhibits bdlA/tsr/pctC by demethylation.
- bdlA/tsr/pctC activates the complex of cheW_1/cheW_2 + cheA_1/cheA_2/cheA_3.
- cheY_1/cheY_2/Pan97_01660 [cheY] acts indirectly on the complex of fliN_1/fliN_2 + fliM + fliG_1/fliG_2.
- cheY_1/cheY_2/Pan97_01660 [cheY] dissociates from cheC.
- cheC binds cheD.
- cheD activates bdlA/tsr/pctC.
- The complex of fliN_1/fliN_2 + fliM + fliG_1/fliG_2 acts indirectly on the complex of pomA + motB/yiaD.
- cheR/cheR2/bvgS activates and inhibits bdlA/tsr/pctC by methylation.
- cheX/Pan97_22210 [cheX] inhibits cheY_1/cheY_2/Pan97_01660 [cheY] by dephosphorylation.
- fliN_1/fliN_2 inhibits cheY_1/cheY_2/Pan97_01660 [cheY] by dephosphorylation.
- D-Ribose activates rbsB_1/rbsB_2.

[Genes]
- bdlA (Pan97_04380): Biofilm dispersion protein BdlA [K03406]
- tsr (Pan97_21520): Methyl-accepting chemotaxis protein I [K03406]
- pctC (Pan97_45140): Methyl-accepting chemotaxis protein PctC [K03406]
- rbsB_1 (Pan97_27050): D-ribose-binding periplasmic protein precursor [K10439]
- rbsB_2 (Pan97_35310): D-ribose-binding periplasmic protein precursor [K10439]
- cheA_1 (Pan97_15050): Chemotaxis protein CheA [K03407; EC 2.7.13.3]
- cheA_2 (Pan97_21540): Chemotaxis protein CheA [K03407; EC 2.7.13.3]
- cheA_3 (Pan97_45160): Chemotaxis protein CheA [K03407; EC 2.7.13.3]
- cheW_1 (Pan97_21510): Chemotaxis protein CheW [K03408]
- cheW_2 (Pan97_45150): Chemotaxis protein CheW [K03408]
- Pan97_01660: hypothetical protein [K03413]
- cheY_1 (Pan97_21500): Chemotaxis protein CheY [K03413]
- cheY_2 (Pan97_40080): Chemotaxis protein CheY [K03413]
- cheC (Pan97_21550): CheY-P phosphatase CheC [K03410]
- Pan97_22210: hypothetical protein [K03409]
- cheX (Pan97_23490): CheY-P phosphatase CheX [K03409]
- cheB_1 (Pan97_10020): Chemotaxis response regulator protein-glutamate methylesterase [K03412; EC 3.1.1.61, 3.5.1.44]
- cheB_2 (Pan97_45130): Chemotaxis response regulator protein-glutamate methylesterase [K03412; EC 3.1.1.61, 3.5.1.44]
- bvgS (Pan97_37930): Virulence sensor protein BvgS precursor [K13924; EC 2.1.1.80, 3.1.1.61]
- cheV (Pan97_40380): Chemotaxis protein CheV [K03415]
- cheD (Pan97_50790): Chemoreceptor glutamine deamidase CheD [K03411; EC 3.5.1.44]
- cheR (Pan97_21530): Chemotaxis protein methyltransferase [K00575; EC 2.1.1.80]
- cheR2 (Pan97_45120): Chemotaxis protein methyltransferase Cher2 [K00575; EC 2.1.1.80]
- fliG_1 (Pan97_14260): Flagellar motor switch protein FliG [K02410]
- fliG_2 (Pan97_23480): Flagellar motor switch protein FliG [K02410]
- fliM (Pan97_40780): Flagellar motor switch protein FliM [K02416]
- fliN_1 (Pan97_14380): Flagellar motor switch protein FliN [K02417]
- fliN_2 (Pan97_46830): Flagellar motor switch protein FliN [K02417]
- pomA (Pan97_14350): Chemotaxis protein PomA [K02556]
- motB (Pan97_14360): Motility protein B [K02557]
- yiaD (Pan97_15250): putative lipoprotein YiaD precursor [K02557]
